A KEGG organism pathway
Organism: Acinetobacter piscicola (Prokaryotes > Bacteria > other Gammaproteobacteria > Acinetobacter)
Derived from the reference map by orthology, which does not show that the pathway is active here.
Only part of this genome's gene assignments is listed here.

[Reactions]
* Nitrite => Ammonia. Ammonia + 3 NAD+ + 2 H2O <=> Nitrite + 3 NADH + 3 H+ (R00787, EC 1.7.1.4). Catalysed by nitrite reductase [NAD(P)H] large subunit: nirD (ACDW34_05830).
* Nitrite => Ammonia. Ammonia + 3 NADP+ + 2 H2O <=> Nitrite + 3 NADPH + 3 H+ (R00789, EC 1.7.1.4). Catalysed by nitrite reductase [NAD(P)H] large subunit: nirD.
* Ammonia => L-Glutamine. ATP + L-Glutamate + Ammonia <=> ADP + Orthophosphate + L-Glutamine (R00253, EC 6.3.1.2). Catalysed by glutamine synthetase: glnA (ACDW34_05970).
* L-Glutamate <=> Ammonia. L-Glutamate + NADP+ + H2O <=> 2-Oxoglutarate + Ammonia + NADPH + H+ (R00248, EC 1.4.1.13, 1.4.1.4). Catalysed by glutamate dehydrogenase (NADP+): gdhA (ACDW34_13490); glutamate synthase (NADPH) large chain: gltB (ACDW34_01440).
* L-Glutamine => L-Glutamate. 2 L-Glutamate + NADP+ <=> L-Glutamine + 2-Oxoglutarate + NADPH + H+ (R00114, EC 1.4.1.13). Catalysed by glutamate synthase (NADPH) large chain: gltB.
* CO2 => HCO3-. HCO3- + H+ <=> CO2 + H2O (R10092, EC 4.2.1.1). Catalysed by carbonic anhydrase: ACDW34_04975.

This pathway is Nitrogen metabolism - Acinetobacter piscicola.
KEGG pathway apis00910
Class: Metabolism > Energy metabolism
